Glycine, serine, alanine, and threonine metabolism in Eggerthella lenta 1160AFAA
Subsystem of AGORA2 Eggerthella lenta 1160AFAA, a genome-scale metabolic model of Eggerthella lenta 1160AFAA, version 2.01. It holds 14 reactions and 38 genes.

- 3,4-Dihydroxypyridine + O-Acetyl-L-serine ⇌ 3-(3,4-Dihydroxypyridin-1-yl)-L-alanine + Acetate + 2 H+ in the cytosol. O3-Acetyl-L-serine acetate-lyase (adding 3,4-dihydroxypyridin-1-yl), encoded by Eggerthella_lenta_1160AFAABroad.CDS.3229_CDS or Eggerthella_lenta_1160AFAABroad.CDS.1238 or Eggerthella_lenta_1160AFAABroad.CDS.1238_CDS or Eggerthella_lenta_1160AFAABroad.CDS.3229 or Eggerthella_lenta_1160AFAABroad.CDS.2327 or Eggerthella_lenta_1160AFAABroad.CDS.2327_CDS.
- L-aspartate + ATP → 4-Phospho-L-aspartate + ADP in the cytosol. aspartate kinase, irreversible, encoded by (Eggerthella_lenta_1160AFAABroad.CDS.2101 or Eggerthella_lenta_1160AFAABroad.CDS.2101_CDS) or (Eggerthella_lenta_1160AFAABroad.CDS.3329_CDS or Eggerthella_lenta_1160AFAABroad.CDS.3329).
- L-Aspartate 4-semialdehyde + NADP+ + phosphate ⇌ 4-Phospho-L-aspartate + H+ + NADPH in the cytosol. aspartate-semialdehyde dehydrogenase (EC 1.2.1.11), encoded by (Eggerthella_lenta_1160AFAABroad.CDS.2102 or Eggerthella_lenta_1160AFAABroad.CDS.2102_CDS) or (Eggerthella_lenta_1160AFAABroad.CDS.2102 or Eggerthella_lenta_1160AFAABroad.CDS.2102_CDS).
- Choline + NAD+ → betaine aldehyde + H+ + NADH in the cytosol. choline dehydrogenase (EC 1.1.1.-, 1.1.1.1), encoded by Eggerthella_lenta_1160AFAABroad.CDS.2279 or Eggerthella_lenta_1160AFAABroad.CDS.2279_CDS.
- S-Aminomethyldihydrolipoylprotein + 5,6,7,8-Tetrahydrofolate → Dihydrolipolprotein + 5,10-Methylenetetrahydrofolate + Ammonium in the cytosol. glycine cleavage complex (EC 2.1.2.10), encoded by Eggerthella_lenta_1160AFAABroad.CDS.2556_CDS or Eggerthella_lenta_1160AFAABroad.CDS.2556.
- L-serine + 5,6,7,8-Tetrahydrofolate ⇌ Glycine + H2O + 5,10-Methylenetetrahydrofolate in the cytosol. Glycine Hydroxymethyltransferase, Reversible (EC 2.1.2.1), encoded by Eggerthella_lenta_1160AFAABroad.CDS.2917_CDS or Eggerthella_lenta_1160AFAABroad.CDS.2917.
- L-threonine ⇌ Acetaldehyde + Glycine in the cytosol. Threonine Aldolase (EC 4.1.2.5), encoded by Eggerthella_lenta_1160AFAABroad.CDS.931 or Eggerthella_lenta_1160AFAABroad.CDS.931_CDS.
- L-homoserine + NAD+ ⇌ L-Aspartate 4-semialdehyde + H+ + NADH in the cytosol. homoserine dehydrogenase (NADH) (EC 1.1.1.3), encoded by (Eggerthella_lenta_1160AFAABroad.CDS.383 or Eggerthella_lenta_1160AFAABroad.CDS.383_CDS) or (Eggerthella_lenta_1160AFAABroad.CDS.383 or Eggerthella_lenta_1160AFAABroad.CDS.383_CDS).
- L-homoserine + NADP+ ⇌ L-Aspartate 4-semialdehyde + H+ + NADPH in the cytosol. homoserine dehydrogenase (NADPH) (EC 1.1.1.3), encoded by (Eggerthella_lenta_1160AFAABroad.CDS.383 or Eggerthella_lenta_1160AFAABroad.CDS.383_CDS) or (Eggerthella_lenta_1160AFAABroad.CDS.383 or Eggerthella_lenta_1160AFAABroad.CDS.383_CDS).
- ATP + L-homoserine → ADP + H+ + O-phosphonato-L-homoserine(2-) in the cytosol. homoserine kinase (EC 2.7.1.39), encoded by Eggerthella_lenta_1160AFAABroad.CDS.1744 or Eggerthella_lenta_1160AFAABroad.CDS.1744_CDS.
- H2O + O-phosphonato-L-homoserine(2-) → phosphate + L-threonine in the cytosol. Threonine Synthase (EC 4.2.3.1), encoded by Eggerthella_lenta_1160AFAABroad.CDS.31 or Eggerthella_lenta_1160AFAABroad.CDS.31_CDS.
- 3-Phospho-D-glycerate + NAD+ ⇌ 3-phosphonatooxypyruvate(3-) + H+ + NADH in the cytosol. 3-Phospho-D-glycerateNAD+ 2-oxidoreductase (EC 1.1.1.95), encoded by Eggerthella_lenta_1160AFAABroad.CDS.2097 or Eggerthella_lenta_1160AFAABroad.CDS.3003 or Eggerthella_lenta_1160AFAABroad.CDS.2097_CDS or Eggerthella_lenta_1160AFAABroad.CDS.2183_CDS or Eggerthella_lenta_1160AFAABroad.CDS.1280 or Eggerthella_lenta_1160AFAABroad.CDS.3003_CDS or Eggerthella_lenta_1160AFAABroad.CDS.1280_CDS or Eggerthella_lenta_1160AFAABroad.CDS.2183.
- 3-phosphonatooxypyruvate(3-) + L-glutamate → 2-Oxoglutarate + O-Phospho-L-serine in the cytosol. Phosphoserine Transaminase (EC 2.6.1.52), encoded by Eggerthella_lenta_1160AFAABroad.CDS.1880 or Eggerthella_lenta_1160AFAABroad.CDS.1880_CDS.
- H2O + O-Phospho-L-serine → phosphate + L-serine in the cytosol. Phosphoserine Phosphatase (L-Serine) (EC 3.1.3.3), encoded by Eggerthella_lenta_1160AFAABroad.CDS.1942_CDS or Eggerthella_lenta_1160AFAABroad.CDS.1942 or Eggerthella_lenta_1160AFAABroad.CDS.1744 or Eggerthella_lenta_1160AFAABroad.CDS.1744_CDS.

Genes: Eggerthella_lenta_1160AFAABroad.CDS.3229_CDS, Eggerthella_lenta_1160AFAABroad.CDS.1238, Eggerthella_lenta_1160AFAABroad.CDS.1238_CDS, Eggerthella_lenta_1160AFAABroad.CDS.3229, Eggerthella_lenta_1160AFAABroad.CDS.2327, Eggerthella_lenta_1160AFAABroad.CDS.2327_CDS, Eggerthella_lenta_1160AFAABroad.CDS.2102, Eggerthella_lenta_1160AFAABroad.CDS.2102_CDS, Eggerthella_lenta_1160AFAABroad.CDS.2101, Eggerthella_lenta_1160AFAABroad.CDS.2101_CDS, Eggerthella_lenta_1160AFAABroad.CDS.3329_CDS, Eggerthella_lenta_1160AFAABroad.CDS.3329, Eggerthella_lenta_1160AFAABroad.CDS.2279, Eggerthella_lenta_1160AFAABroad.CDS.2279_CDS, Eggerthella_lenta_1160AFAABroad.CDS.2556_CDS, Eggerthella_lenta_1160AFAABroad.CDS.2556, Eggerthella_lenta_1160AFAABroad.CDS.2917_CDS, Eggerthella_lenta_1160AFAABroad.CDS.2917, Eggerthella_lenta_1160AFAABroad.CDS.383, Eggerthella_lenta_1160AFAABroad.CDS.383_CDS, Eggerthella_lenta_1160AFAABroad.CDS.1744, Eggerthella_lenta_1160AFAABroad.CDS.1744_CDS, Eggerthella_lenta_1160AFAABroad.CDS.2097, Eggerthella_lenta_1160AFAABroad.CDS.3003, Eggerthella_lenta_1160AFAABroad.CDS.2097_CDS, Eggerthella_lenta_1160AFAABroad.CDS.2183_CDS, Eggerthella_lenta_1160AFAABroad.CDS.1280, Eggerthella_lenta_1160AFAABroad.CDS.3003_CDS, Eggerthella_lenta_1160AFAABroad.CDS.1280_CDS, Eggerthella_lenta_1160AFAABroad.CDS.2183, Eggerthella_lenta_1160AFAABroad.CDS.1880, Eggerthella_lenta_1160AFAABroad.CDS.1880_CDS, Eggerthella_lenta_1160AFAABroad.CDS.1942_CDS, Eggerthella_lenta_1160AFAABroad.CDS.1942, Eggerthella_lenta_1160AFAABroad.CDS.931, Eggerthella_lenta_1160AFAABroad.CDS.931_CDS, Eggerthella_lenta_1160AFAABroad.CDS.31, Eggerthella_lenta_1160AFAABroad.CDS.31_CDS